1,4-dihydroxy-2-naphthoate biosynthesis in Pontibacter virosus

Class: Quinol/quinone metabolism. Proteins placed by automatic annotation (unreviewed entries).

Sub-pathway: 1,4-dihydroxy-2-naphthoate from chorismate
Step 2 of 7: 2-succinyl-5-enolpyruvyl-6-hydroxy-3-cyclohexene-1-carboxylic-acid synthase (EC 2.2.1.9). Genes: menD (C8E01_12020, A0A2U1ANG0)
  isochorismate + 2-oxoglutarate + H(+) = 5-enolpyruvoyl-6-hydroxy-2-succinyl-cyclohex-3-ene-1-carboxylate + CO2 [RHEA:25593]
Step 6 of 7: 1,4-dihydroxy-2-naphthoyl-CoA synthase (EC 4.1.3.36). Genes: menB (C8E01_1033, A0A2U1B0W2)
  2-succinylbenzoyl-CoA + H(+) = 1,4-dihydroxy-2-naphthoyl-CoA + H2O [RHEA:26562]
